MapMan bin: Cytoskeleton organisation > microtubular network > microtubule Tubulin heterodimer formation > Augmin gamma-Tubulin Ring Complex recruiting complex
Species: Digitaria exilis
Database: MapMan bin assignment (PLAZA 5.0)
Identifier: 20.1.2.2
Parent bin: Cytoskeleton organisation > microtubular network > microtubule Tubulin heterodimer formation
Child terms with annotated genes: Cytoskeleton organisation > microtubular network > microtubule Tubulin heterodimer formation > Augmin gamma-Tubulin Ring Complex recruiting complex > accessory component GIP1 (2); Cytoskeleton organisation > microtubular network > microtubule Tubulin heterodimer formation > Augmin gamma-Tubulin Ring Complex recruiting complex > component AUG2 (2); Cytoskeleton organisation > microtubular network > microtubule Tubulin heterodimer formation > Augmin gamma-Tubulin Ring Complex recruiting complex > component AUG3 (3); Cytoskeleton organisation > microtubular network > microtubule Tubulin heterodimer formation > Augmin gamma-Tubulin Ring Complex recruiting complex > component AUG4 (2); Cytoskeleton organisation > microtubular network > microtubule Tubulin heterodimer formation > Augmin gamma-Tubulin Ring Complex recruiting complex > component AUG5 (2); Cytoskeleton organisation > microtubular network > microtubule Tubulin heterodimer formation > Augmin gamma-Tubulin Ring Complex recruiting complex > component AUG6 (5); Cytoskeleton organisation > microtubular network > microtubule Tubulin heterodimer formation > Augmin gamma-Tubulin Ring Complex recruiting complex > component AUG7 (1)

Cytoskeleton organisation > microtubular network > microtubule Tubulin heterodimer formation > Augmin gamma-Tubulin Ring Complex recruiting complex > accessory component GIP1 (2):
- Dexi9A01G0002950
- Dexi9B01G0002670

Cytoskeleton organisation > microtubular network > microtubule Tubulin heterodimer formation > Augmin gamma-Tubulin Ring Complex recruiting complex > component AUG2 (2):
DexiUA01G0008880, DexiUA01G0015340

Cytoskeleton organisation > microtubular network > microtubule Tubulin heterodimer formation > Augmin gamma-Tubulin Ring Complex recruiting complex > component AUG3 (3):
Dexi2A01G0005320, Dexi2B01G0004790, Dexi4A01G0006380

Cytoskeleton organisation > microtubular network > microtubule Tubulin heterodimer formation > Augmin gamma-Tubulin Ring Complex recruiting complex > component AUG4 (2):
Dexi1A01G0001430 Dexi1B01G0001430

Cytoskeleton organisation > microtubular network > microtubule Tubulin heterodimer formation > Augmin gamma-Tubulin Ring Complex recruiting complex > component AUG5 (2):
Dexi2A01G0016760, Dexi2B01G0015710

Cytoskeleton organisation > microtubular network > microtubule Tubulin heterodimer formation > Augmin gamma-Tubulin Ring Complex recruiting complex > component AUG6 (5):
Dexi1A01G0013300, Dexi1A01G0013310, Dexi1A01G0013330, Dexi7A01G0002020, Dexi7A01G0002030

Cytoskeleton organisation > microtubular network > microtubule Tubulin heterodimer formation > Augmin gamma-Tubulin Ring Complex recruiting complex > component AUG7 (1):
- Dexi5B01G0033790
